L-tyrosine biosynthesis in Syntrophothermus lipocalidus DSM 12680

Class: Amino-acid biosynthesis. Proteins placed by automatic annotation (unreviewed entries).

Sub-pathway: (4-hydroxyphenyl)pyruvate from prephenate (NAD(+) route)
Step 1 of 1: prephenate dehydrogenase (EC 1.3.1.12). Genes: Slip_1741 (D7CP63)
  prephenate + NAD(+) = 3-(4-hydroxyphenyl)pyruvate + CO2 + NADH [RHEA:13869]
